Pathway: Caprolactam degradation - Quatrionicoccus australiensis
KEGG pathway qau00930
Organism: Quatrionicoccus australiensis (Prokaryotes > Bacteria > Betaproteobacteria > Quatrionicoccus)
The steps and any description are KEGG's general ones. This genome's genes are matched to them by orthology.
Class: Metabolism > Xenobiotics biodegradation and metabolism

## Reactions
* 5-Carboxy-2-pentenoyl-CoA => (3S)-3-Hydroxyadipyl-CoA. 5-Carboxy-2-pentenoyl-CoA + H2O <=> (3S)-3-Hydroxyadipyl-CoA (R06942, EC 4.2.1.17). Catalysed by enoyl-CoA hydratase: KI612_00790, KI612_07160; 3-hydroxyacyl-CoA dehydrogenase / enoyl-CoA hydratase / 3-hydroxybutyryl-CoA epimerase: KI612_13305.
* (3S)-3-Hydroxyadipyl-CoA => 3-Oxoadipyl-CoA. (3S)-3-Hydroxyadipyl-CoA + NAD+ <=> 3-Oxoadipyl-CoA + NADH + H+ (R06941, EC 1.1.1.35). Catalysed by 3-hydroxyacyl-CoA dehydrogenase / enoyl-CoA hydratase / 3-hydroxybutyryl-CoA epimerase: KI612_13305.

## Compounds on the reference map, across all species
Cyclohexanone; Cyclohexylamine; Cyclohexanol; 2-Hydroxycyclohexan-1-one; N-(6-Aminohexanoyl)-6-aminohexanoate; epsilon-Caprolactone; 3-Oxoadipyl-CoA; 6-Aminohexanoate; Cyclohexylsulfamate; 6-Hydroxyhexan-6-olide; trans-1,2-Cyclohexanediol; 1,8-Diazacyclotetradecane-2,9-dione; Adipate semialdehyde; 6-Hydroxyhexanoic acid; Adipate; Cyclohexane-1,2-dione; epsilon-Caprolactam; Cyclohexane; N-Cyclohexylformamide; Cyclohexyl isocyanide; cis-1,2-Cyclohexanediol; Adipyl-CoA; 5-Carboxy-2-pentenoyl-CoA; (3S)-3-Hydroxyadipyl-CoA; [N-(6-Aminohexanoyl)]n; 6-Aminohexanoate cyclic oligomer

## Related pathways
* Benzoate degradation
